One subsystem of Flavobacteria_sp._BBFL7_SEED_model (yw595/SEED), a genome-scale metabolic model of Flavobacteria bacterium BBFL7: 16 reactions and 14 genes.
The model file names no subsystems; reactions are grouped by the subsystem or pathway that their identifiers have in BiGG, VMH, KEGG or MetaCyc, so a group may be only a fragment of its pathway.

reaction | equation | compartment | EC | gene rule | PMID
chorismate:L-glutamine aminotransferase | L-Glutamine + Chorismate <-> L-Glutamate + ADC | cytosol | 2.6.1.85 | (peg.1262) or (peg.1718) or (peg.1718) | -
Tetrahydrofolate:L-glutamate gamma-ligase (ADP-forming) | ATP + L-Glutamate + Tetrahydrofolate -> ADP + Phosphate + H+ + THF-L-glutamate | cytosol | 6.3.2.17 | peg.1860 | -
7,8-dihydropteroate:L-glutamate ligase (ADP-forming) | ATP + L-Glutamate + Dihydropteroate -> ADP + Phosphate + H+ + Dihydrofolate | cytosol | 6.3.2.17 | peg.1860 | -
4-amino-4-deoxychorismate pyruvate-lyase | ADC -> Pyruvate + H+ + ABEE | cytosol | 4.1.3.38 | peg.1078 | -
2-Amino-4-hydroxy-6-hydroxymethyl-7,8-dihydropteridine:4- | ABEE + 6-hydroxymethyl dihydropterin <-> H2O + Dihydropteroate | cytosol | 2.5.1.15 | peg.921 | -
2-Amino-4-hydroxy-6-hydroxymethyl-7,8-dihydropteridine- | ABEE + 2-Amino-4-hydroxy-6-hydroxymethyl-7-8-dihydropteridinediphosphate -> PPi + Dihydropteroate | cytosol | 2.5.1.15 | peg.921 | -
NADPH:6,7-dihydropteridine oxidoreductase | NADPH + H+ + Dihydrobiopterin <-> NADP + Tetrahydrobiopterin | cytosol | 1.5.1.34 | (peg.280) or (peg.1488) | -
NADH:6,7-dihydropteridine oxidoreductase | NADH + H+ + Dihydrobiopterin <-> NAD + Tetrahydrobiopterin | cytosol | 1.5.1.34 | (peg.280) or (peg.1488) | -
GTP 7,8-8,9-dihydrolase | H2O + GTP -> Formamidopyrimidine nucleoside triphosphate | cytosol | 3.5.4.16 | (peg.93) or (peg.938) | -
Formamidopyrimidine nucleoside triphosphate 7,8-8,9-dihydrolase | H2O + Formamidopyrimidine nucleoside triphosphate <-> Formate + H+ + 2,5-Diaminopyrimidine nucleoside triphosphate | cytosol | 3.5.4.16 | (peg.93) or (peg.938) | -
GTP 7,8-8,9-dihydrolase | 2,5-Diaminopyrimidine nucleoside triphosphate <-> 2,5-Diamino-6-(5'-triphosphoryl-3',4'-trihydroxy-2'-oxopentyl)- amino-4-oxopyrimidine | cytosol | 3.5.4.16 | (peg.93) or (peg.938) | -
2-Amino-4-hydroxy-6-(erythro-1,2,3-trihydroxypropyl) | 2,5-Diamino-6-(5'-triphosphoryl-3',4'-trihydroxy-2'-oxopentyl)- amino-4-oxopyrimidine -> H2O + 7,8-Dihydroneopterin 3'-triphosphate | cytosol | 3.5.4.16 | (peg.93) or (peg.938) | -
2-Amino-4-hydroxy-6-(erythro-1,2,3-trihydroxypropyl) | 7,8-Dihydroneopterin 3'-triphosphate <-> H+ + Triphosphate + 6-Pyruvoyltetrahydropterin | cytosol | 4.2.3.12 | peg.996 | -
2-Amino-4-hydroxy-6-(erythro-1,2,3-trihydroxypropyl) | 3 H2O + 7,8-Dihydroneopterin 3'-triphosphate -> 3 Phosphate + 3 H+ + Dihydroneopterin | cytosol | 3.1.3.1 | (peg.2307) or (peg.1277) | -
2-Amino-4-hydroxy-6-(D-erythro-1,2,3-trihydroxypropyl)-7,8- | Dihydroneopterin <-> Glycolaldehyde + 6-hydroxymethyl dihydropterin | cytosol | 4.1.2.25 | peg.2348 | -
ATP:2-amino-4-hydroxy-6-hydroxymethyl-7,8-dihydropteridine | ATP + 6-hydroxymethyl dihydropterin <-> AMP + 2-Amino-4-hydroxy-6-hydroxymethyl-7-8-dihydropteridinediphosphate | cytosol | 2.7.6.3 | peg.2150 | -

Genes: peg.1262, peg.1718, peg.996, peg.280, peg.1488, peg.93, peg.938, peg.921, peg.1078, peg.2348, peg.1860, peg.2307, peg.1277, peg.2150

Subsystem: Folate biosynthesis